# Valine, leucine and isoleucine degradation - Candidatus Nitrosocosmicus oleophilus
KEGG pathway taa00280
Organism: Candidatus Nitrosocosmicus oleophilus (Prokaryotes > Archaea > Nitrososphaerota > Nitrosocosmicus)
Projected from a reference pathway through KEGG orthologs, so not all of it need apply to this organism.
Class: Metabolism > Amino acid metabolism

Propanoyl-CoA metabolism, propanoyl-CoA => succinyl-CoA (module M00741, partly present):
(1) Propanoyl-CoA => (S)-Methylmalonyl-CoA. ATP + Propanoyl-CoA + HCO3- <=> ADP + Orthophosphate + (S)-Methylmalonyl-CoA (R01859, EC 6.4.1.3). Catalysed by propionyl-CoA carboxylase beta subunit: accD5_2 (NMY3_02840).
(2) (S)-Methylmalonyl-CoA <=> (R)-Methylmalonyl-CoA. (R)-Methylmalonyl-CoA <=> (S)-Methylmalonyl-CoA (R02765, EC 5.1.99.1). Catalysed by methylmalonyl-CoA/ethylmalonyl-CoA epimerase: NMY3_02728.
(3) (R)-Methylmalonyl-CoA <=> Succinyl-CoA (R00833, EC 5.4.99.2). Catalysed by methylmalonyl-CoA mutase: mutB_1 (NMY3_02370), mutA (NMY3_02371); methylmalonyl-CoA mutase, C-terminal domain: mutB_2 (NMY3_02531).

Further reactions:
* L-Leucine <=> 4-Methyl-2-oxopentanoate. L-Leucine + 2-Oxoglutarate <=> 4-Methyl-2-oxopentanoate + L-Glutamate (R01090, EC 2.6.1.42). Catalysed by branched-chain amino acid aminotransferase: ilvE_1 (NMY3_00952), ilvE_2 (NMY3_03365).
* Acetyl-CoA <=> Acetoacetyl-CoA. 2 Acetyl-CoA <=> CoA + Acetoacetyl-CoA (R00238, EC 2.3.1.9). Catalysed by acetyl-CoA C-acetyltransferase: pcaF (NMY3_00881), phbA (NMY3_02311).
* Acetyl-CoA + Acetoacetyl-CoA => (S)-3-Hydroxy-3-methylglutaryl-CoA. (S)-3-Hydroxy-3-methylglutaryl-CoA + CoA <=> Acetyl-CoA + H2O + Acetoacetyl-CoA (R01978, EC 2.3.3.10). Catalysed by hydroxymethylglutaryl-CoA synthase: pksG (NMY3_02631).
* (S)-3-Hydroxyisobutyrate <=> (S)-Methylmalonate semialdehyde. (S)-3-Hydroxyisobutyrate + NAD+ <=> (S)-Methylmalonate semialdehyde + NADH + H+ (R05066, EC 1.1.1.31). Catalysed by 3-hydroxyisobutyrate dehydrogenase: garR (NMY3_03745).
* L-Valine <=> 3-Methyl-2-oxobutanoic acid. L-Valine + 2-Oxoglutarate <=> 3-Methyl-2-oxobutanoic acid + L-Glutamate (R01214, EC 2.6.1.42). Catalysed by branched-chain amino acid aminotransferase: ilvE_1, ilvE_2.
* L-Isoleucine <=> (S)-3-Methyl-2-oxopentanoic acid. L-Isoleucine + 2-Oxoglutarate <=> (S)-3-Methyl-2-oxopentanoic acid + L-Glutamate (R02199, EC 2.6.1.42). Catalysed by branched-chain amino acid aminotransferase: ilvE_1, ilvE_2.

Compounds on the reference map, across all species:
Acetyl-CoA; Thiamin diphosphate; Succinyl-CoA; Propanoyl-CoA; L-Leucine; 3-Methyl-2-oxobutanoic acid; Acetoacetate; L-Valine; 4-Methyl-2-oxopentanoate; Acetoacetyl-CoA; 2-Methyl-3-oxopropanoate; (S)-3-Hydroxy-3-methylglutaryl-CoA; L-Isoleucine; 2-Methylpropanoyl-CoA; (S)-3-Methyl-2-oxopentanoic acid; (S)-Methylmalonyl-CoA; (R)-3-Amino-2-methylpropanoate; (R)-Methylmalonyl-CoA; Methylmalonate; 3-Methylbutanoyl-CoA; 3-Methylcrotonyl-CoA; 3-Methylglutaconyl-CoA; L-3-Aminoisobutanoate; 2-Methylacetoacetyl-CoA; 2-Methylbut-2-enoyl-CoA; 2-Methylprop-2-enoyl-CoA; (2S,3S)-3-Hydroxy-2-methylbutanoyl-CoA; Branched chain fatty acid; 3-Hydroxyisovaleryl-CoA; (S)-3-Hydroxyisobutyryl-CoA; (S)-3-Hydroxyisobutyrate; (S)-Methylmalonate semialdehyde; Enzyme N6-(lipoyl)lysine; Enzyme N6-(dihydrolipoyl)lysine; 3-Methyl-1-hydroxybutyl-ThPP; [Dihydrolipoyllysine-residue (2-methylpropanoyl)transferase] S-(3-methylbutanoyl)dihydrolipoyllysine; 2-Methyl-1-hydroxypropyl-ThPP; [Dihydrolipoyllysine-residue (2-methylpropanoyl)transferase] S-(2-methylpropanoyl)dihydrolipoyllysine; 2-Methyl-1-hydroxybutyl-ThPP; [Dihydrolipoyllysine-residue (2-methylpropanoyl)transferase] S-(2-methylbutanoyl)dihydrolipoyllysine; (S)-2-Methylbutanoyl-CoA; 3-Hydroxyisovalerate

Related pathways:
* Citrate cycle (TCA cycle); Pyrimidine metabolism; Valine, leucine and isoleucine biosynthesis; Propanoate metabolism; Terpenoid backbone biosynthesis
